2-deoxy-D-ribose 1-phosphate degradation in Cohnella thailandensis

Class: Carbohydrate degradation. Proteins placed by automatic annotation (unreviewed entries).

Sub-pathway: D-glyceraldehyde 3-phosphate and acetaldehyde from 2-deoxy-alpha-D-ribose 1-phosphate
Step 2 of 2: deoxyribose-phosphate aldolase (EC 4.1.2.4). Genes: deoC (H7B67_18990, A0A841SWB2), deoC (H7B67_25215, A0A841SZ13)
  2-deoxy-D-ribose 5-phosphate = D-glyceraldehyde 3-phosphate + acetaldehyde [RHEA:12821]
